Carbohydrate metabolism > fermentation > acetic acid biosynthesis
Selaginella moellendorffii, MapMan bin assignment (PLAZA 5.0)

Identifier: 3.11.1
Parent bin: Carbohydrate metabolism > fermentation
Child terms with annotated genes: Carbohydrate metabolism > fermentation > acetic acid biosynthesis > pyruvate decarboxylase (PDC) (2); Carbohydrate metabolism > fermentation > acetic acid biosynthesis > aldehyde dehydrogenase (ALDH2B) (2)

Carbohydrate metabolism > fermentation > acetic acid biosynthesis > pyruvate decarboxylase (PDC) (2):
SMO307G0016, SMO358G0172

Carbohydrate metabolism > fermentation > acetic acid biosynthesis > aldehyde dehydrogenase (ALDH2B) (2):
- SMO115G0206
- SMO367G0822
